5-phospho-alpha-D-ribose 1-diphosphate biosynthesis in Methanothermobacter tenebrarum

Class: Metabolic intermediate biosynthesis. Proteins placed by automatic annotation (unreviewed entries).

Sub-pathway: 5-phospho-alpha-D-ribose 1-diphosphate from D-ribose 5-phosphate (route I)
Step 1 of 1: ribose-phosphate diphosphokinase (EC 2.7.6.1). Genes: prs (DPC56_07355, A0A328PBT4)
  D-ribose 5-phosphate + ATP = 5-phospho-alpha-D-ribose 1-diphosphate + AMP + H(+) [RHEA:15609]
